Organism: Zea mays

Inferred computationally, by protein orthology, from the curated rice pathway; names of forms and residue numbers follow that pathway's proteins.

Steps:

Reaction 1: Aspartate aminotransferase
Equation: L-Glu + OA → L-Asp + 2OG
Location: cytosol
Catalysed by: aspartate transaminase, L-aspartate:2-oxoglutarate transaminase activity (EC 2.6.1.1)
Where:
  L-Glu = L-glutamate(1-)
  OA = oxaloacetate(2-)
  L-Asp = L-aspartate(1-)
  2OG = 2-oxoglutarate(2-)
  aspartate transaminase = any of LOC100274119, LOC100282625, LOC100273311, LOC100276531
Follows, from another pathway: Asparaginase
Leads on, in another pathway, to: Formation of L-Asn catalyzed by asparagine synthase

Genes (4): LOC100273311, LOC100274119, LOC100276531, LOC100282625

Name of the pathway: Aspartate biosynthesis I
Plant Reactome R-ZMA-1119281; GO: L-aspartate biosynthetic process (GO:0006532)

Part of: Amino acid biosynthesis